3,4-dihydroxybenzoate biosynthesis in Serratia oryzae

Class: Aromatic compound metabolism. Proteins placed by automatic annotation (unreviewed entries).

Sub-pathway: 3,4-dihydroxybenzoate from 3-dehydroquinate
Step 2 of 2: 3-dehydroshikimate dehydratase (EC 4.2.1.118). Genes: BMI79_02760 (A0A1S8CPG9)
  3-dehydroshikimate = 3,4-dihydroxybenzoate + H2O [RHEA:24848]
